Clusters of the STRING functional association network
Organism: Nocardia seriolae
Each line gives the genes, then the name.

APA94447.1, dapB, APA94495.1, phbB, APA94497.1, APA94498.1, APA94499.1, APA94500.1, APA94501.1, APA94502.1, APA94503.1, budC, APA94506.1, APA94507.1, APA94509.1, APA94513.1, APA94514.1, APA95048.1, APA95049.1, APA95488.1, APA97118.1, APA97121.1, APA97122.1, APA97123.1, APA98009.1, APA99034.1, APA99035.1, APA99036.1, ppoX, APA99735.1, APB00227.1, APB00228.1, APB00356.1, APB00357.1, APB00383.1, APB00384.1, APB01194.1 -> Mostly uncharacterized, incl. HTH-type transcriptional repressor KstR, C-terminal, and D-Arginine and D-ornithine metabolism
APB01567.1, APB01568.1, APB01569.1, APB01570.1, APB01571.1, APB01572.1 -> Mixed, incl. YbaB/EbfC DNA-binding family, and EspG family
APA94447.1, dapB, APA94495.1, phbB, APA94497.1, APA94498.1, APA94499.1, APA94500.1, APA94501.1, APA94502.1, APA94503.1, budC, APA94506.1, APA94507.1, APA94509.1, APA94513.1, APA94514.1, APA97118.1, APA97121.1, APA97122.1, APA97123.1, APA99735.1, APB00227.1, APB00228.1, APB00356.1, APB00357.1 -> Mostly uncharacterized, incl. D-Arginine and D-ornithine metabolism, and AhpD-like
APA95825.1, APA95827.1, APA95828.1, APA95848.1, APA95849.1, APA95850.1, APA95851.1, APA98860.1, APA98861.1, APA98862.1, APA99262.1, APB00821.1, APB00822.1 -> Mixed, incl. Protease binding, and Erythromycin esterase
APA94495.1, phbB, APA94497.1, APA94498.1, APA94499.1, APA94500.1, APA94501.1, APA94502.1, APA94503.1, budC, APA94506.1, APA94507.1, APA94509.1, APA94513.1, APA94514.1, APA97121.1, APA97122.1, APA97123.1 -> Mostly uncharacterized, incl. Rubredoxin-like zinc ribbon domain (DUF35_N), and 4Fe-4S single cluster domain
APA95848.1, APA95849.1, APA95850.1, APA95851.1, APA98860.1, APA98861.1, APA98862.1, APA99262.1 -> Mixed, incl. Protease binding, and Erythromycin esterase
APA94498.1, APA94499.1, APA94500.1, APA94501.1, APA94502.1, APA94503.1, budC, APA94506.1, APA94507.1, APA94509.1, APA94513.1, APA94514.1 -> Mostly uncharacterized, incl. 4Fe-4S single cluster domain, and Cytochrome P450, E-class, group IV
APA97102.1, APA97103.1, APA97104.1, APA97105.1, APA97106.1, APA97107.1, APA97108.1, APA97109.1, APA97110.1, APA97111.1 -> Mixed, incl. mRNA catabolic process, and Mycothiol-dependent maleylpyruvate isomerase, metal-binding domain
APA97105.1, APA97106.1, APA97107.1, APA97108.1, APA97109.1 -> Mixed, incl. mRNA catabolic process, and Tetracyclin repressor-like, C-terminal domain (WHG)
APA94499.1, APA94500.1, APA94501.1, APA94502.1, APA94513.1, APA94514.1 -> Mixed, incl. 4Fe-4S single cluster domain, and Cytochrome P450, E-class, group IV
APA94534.1, APA94542.1, APA94543.1, APA94551.1, APA95284.1, APA95872.1, APA95873.1, astD, APA96182.1, APA96299.1, APA96300.1, APA96301.1, APA96356.1, APA96495.1, APA96496.1, APA96722.1, APA96726.1, APA96727.1, APA96751.1, APA96801.1, APA96802.1, APA96803.1, APA96804.1, APA96805.1, APA96806.1, APA97065.1, APA97066.1, APA97528.1, APA97541.1, ydjG, APA97544.1, APA97545.1, APA97547.1, APA97768.1, APA97770.1, APA98396.1, APA98397.1, APA98399.1, APA98519.1, APA98585.1, APA98620.1, APA99693.1, APA99695.1, APA99802.1, APA99803.1, APB01396.1 -> Mixed, incl. DNA strand exchange activity, and DNA breaking-rejoining enzyme, catalytic core
APA94534.1, APA94542.1, APA94543.1, APA94551.1, astD, APA96182.1, APA96495.1, APA96496.1, APA96722.1, APA96726.1, APA96727.1, APA96751.1, APA96801.1, APA96802.1, APA96803.1, APA96804.1, APA96805.1, APA96806.1, APA97065.1, APA97066.1, APA97528.1, APA98399.1, APA98519.1, APA98585.1, APA98620.1, APA99802.1, APA99803.1, APB01396.1 -> Mixed, incl. DNA strand exchange activity, and DNA breaking-rejoining enzyme, catalytic core
APA94534.1, APA94551.1, astD, APA96182.1, APA96495.1, APA96496.1, APA96722.1, APA96726.1, APA96727.1, APA96751.1, APA97065.1, APA97066.1, APA97528.1, APA98399.1, APA98519.1, APA98585.1, APA98620.1, APB01396.1 -> Mixed, incl. DNA strand exchange activity, and DNA breaking-rejoining enzyme, catalytic core
APA94534.1, APA94551.1, APA96495.1, APA96496.1, APA96751.1, APA97065.1, APA97066.1, APA97528.1, APA98399.1, APA98519.1, APA98585.1, APB01396.1 -> DNA strand exchange activity, and DNA breaking-rejoining enzyme, catalytic core
APA94534.1, APA97528.1, APA98399.1, APA98519.1, APA98585.1, APB01396.1 -> Resolvase, N-terminal catalytic domain, and DDE transposase sub-family
astD, APA96182.1, APA96722.1, APA96726.1, APA96727.1, APA98620.1 -> Mixed, incl. Thiolase, active site, and Single-stranded DNA binding
APA96801.1, APA96802.1, APA96803.1, APA96804.1, APA96805.1, APA96806.1 -> Mixed, incl. DNA-binding recombinase domain, and Sporulation
APA95284.1, APA95872.1, APA95873.1, APA96356.1, APA97541.1, ydjG, APA97544.1, APA97545.1, APA97547.1, APA97768.1, APA97770.1, APA98396.1, APA98397.1, APA99693.1, APA99695.1 -> Mostly uncharacterized, incl. C4-dicarboxylate anaerobic carrier, and Antibiotic biosynthesis monooxygenase domain
APA97541.1, ydjG, APA97544.1, APA97545.1, APA97547.1 -> Mixed, incl. Antibiotic biosynthesis monooxygenase domain, and Aldo-keto reductase (NADP) activity
APA95872.1, APA95873.1, APA96356.1, APA97768.1, APA97770.1, APA99693.1, APA99695.1 -> Mixed, incl. C4-dicarboxylate anaerobic carrier, and Major facilitator superfamily domain
APA95702.1, APA95703.1, APA96660.1, APA96661.1, APA96662.1, APA96663.1, APA96664.1, APA96665.1, APA96666.1, APA96668.1, APA96669.1, APA96671.1, APA96672.1, APB00922.1, APB00923.1 -> Mostly uncharacterized, incl. Nucleotide diphosphatase activity, and Protein of unknown function DUF6459
APA96660.1, APA96661.1, APA96662.1, APA96663.1, APA96664.1, APA96665.1, APA96666.1 -> Mixed, incl. Protein of unknown function DUF6459, and Protein of unknown function DUF4192
APA94849.1, vapC-2, APA94851.1, APA94853.1, APA94854.1, vapC-3, APA94885.1, vapC-4, APA95307.1, APA95308.1, APA95309.1, vapC-5, APA95649.1, APA97313.1, APA97314.1, vapC-6, APA97839.1, APA97840.1, APA97841.1, APA97842.1, APA97843.1, APB01556.1, APB01557.1, APB01558.1 -> Mixed, incl. Toxin, and Bacterial antitoxin of type II TA system, VapB
APA94849.1, vapC-2, APA94851.1, APA94853.1, APA94854.1, vapC-3, APA94885.1, vapC-4, APA95307.1, APA95308.1, APA95309.1, vapC-5, APA95649.1, APA97313.1, APA97314.1, vapC-6 -> Mixed, incl. Toxin, and Bacterial antitoxin of type II TA system, VapB
vapC-5, APA95649.1, APA97313.1, APA97314.1, vapC-6 -> Large family of predicted nucleotide-binding domains, and Ribbon-helix-helix protein, copG family
APA94849.1, vapC-2, APA94851.1, APA94853.1, APA94854.1 -> Mixed, incl. PIN domain, and Bacterial antitoxin of type II TA system, VapB
APA97839.1, APA97840.1, APA97841.1, APA97842.1, APA97843.1 -> Mixed, incl. Leukocidin/porin MspA superfamily, and Catalytic activity, acting on a glycoprotein
APA94652.1, lhgO, APA94654.1, rnhA, pepO, APA94675.1, APA94676.1, APA98070.1, APA98703.1, APA98704.1, APA99451.1, APA99452.1, APA99453.1, APB01137.1, APB01138.1 -> Mostly uncharacterized, incl. Ribonuclease H domain, and Mismatch base pair DNA N-glycosylase activity
APA94652.1, lhgO, APA94654.1, rnhA, pepO, APA94675.1, APA94676.1, APA98070.1 -> Mixed, incl. Ribonuclease H domain, and Peptidase M13
APA98703.1, APA98704.1, APA99451.1, APA99452.1, APA99453.1, APB01137.1, APB01138.1 -> Mixed, incl. Mismatch base pair DNA N-glycosylase activity, and Methyltransferase domain
APB00494.1, APB00499.1, APB00500.1, APB01359.1, APB01360.1, APB01361.1, APB01362.1 -> Mixed, incl. Gamma-crystallin-like, and ESX-1 secretion-associated protein EspC
APB01542.1, APB01543.1, APB01544.1, APB01545.1, APB01546.1 -> Mixed, incl. Inosine-uridine preferring nucleoside hydrolase
APA97069.1, APA97070.1, APA97071.1, APA97072.1, APA97073.1, APA97074.1, APA97075.1, APA97076.1, APA97077.1, APA97078.1, APA97079.1, ssb-2, APA97081.1, APA97082.1, APA97083.1, APA97084.1, APA97085.1, APA97086.1, APA97087.1, APA97088.1, APA97811.1, APB01479.1, APB01694.1, APB01695.1, APB01696.1, APB01697.1, APB01698.1, APB01699.1, APB01700.1, APB01701.1, APB01702.1, APB01703.1, ssb-3, APB01705.1, APB01706.1, APB01707.1, APB01708.1, APB01709.1, APB01710.1, APB01711.1, APB01712.1, APB01713.1 -> Mostly uncharacterized, incl. Putative ATPase subunit of terminase (gpP-like), and Single-stranded DNA-binding protein
APA97069.1, APA97070.1, APA97071.1, APA97072.1, APA97073.1, APA97074.1, APA97075.1, APA97076.1, APA97077.1, APA97078.1, APA97079.1, ssb-2, APA97081.1, APA97082.1, APA97083.1, APA97084.1, APA97085.1, APA97086.1, APA97087.1, APA97088.1 -> Mostly uncharacterized, incl. Putative ATPase subunit of terminase (gpP-like), and Helix-turn-helix domain
APA97069.1, APA97070.1, APA97071.1, APA97072.1, APA97073.1, APA97074.1, APA97075.1, APA97076.1, APA97077.1 -> Mixed, incl. Putative ATPase subunit of terminase (gpP-like), and Helix-turn-helix domain
APA97081.1, APA97082.1, APA97083.1, APA97084.1, APA97085.1, APA97086.1, APA97087.1 -> Uncharacterized
APB01479.1, APB01694.1, APB01695.1, APB01696.1, APB01697.1, APB01698.1, APB01699.1, APB01700.1, APB01701.1, APB01702.1, APB01703.1, ssb-3, APB01705.1, APB01706.1, APB01707.1, APB01708.1, APB01709.1, APB01710.1, APB01711.1, APB01712.1, APB01713.1 -> Mostly uncharacterized, incl. Putative ATPase subunit of terminase (gpP-like), and Single-stranded DNA-binding protein
APB01695.1, APB01696.1, APB01697.1, APB01698.1, APB01699.1, APB01700.1, APB01701.1, APB01702.1 -> Mostly uncharacterized, incl. Methyltransferase
APB01706.1, APB01707.1, APB01708.1, APB01709.1, APB01710.1, APB01712.1, APB01713.1 -> Mixed, incl. Putative ATPase subunit of terminase (gpP-like), and Protein secretion
APA94447.1, dapB, APA97118.1, APB00356.1, APB00357.1 -> D-Arginine and D-ornithine metabolism, and Twin-arginine translocation pathway, signal sequence, bacterial/archaeal
